Organism: Xenopus tropicalis. Proteins placed by automatic annotation (unreviewed entries).

Sub-pathway: nicotinamide D-ribonucleotide from 5-phospho-alpha-D-ribose 1-diphosphate and nicotinamide
Step 1 of 1: nicotinamide phosphoribosyltransferase (EC 2.4.2.12). Genes: nampt (TGas102b06.1-001, Q5M7L4)
  beta-nicotinamide D-ribonucleotide + diphosphate = 5-phospho-alpha-D-ribose 1-diphosphate + nicotinamide + H(+) [RHEA:16149]

Sub-pathway: nicotinate D-ribonucleotide from nicotinate
Step 1 of 1: nicotinate phosphoribosyltransferase (EC 6.3.4.21). Genes: naprt (A8KBE8)
  5-phospho-alpha-D-ribose 1-diphosphate + nicotinate + ATP + H2O = nicotinate beta-D-ribonucleotide + ADP + phosphate + diphosphate [RHEA:36163]

Sub-pathway: quinolinate from L-kynurenine
Step 2 of 3: kynureninase (EC 3.7.1.3). Genes: kynu (A0A6I8PXQ1)
  L-kynurenine + H2O = anthranilate + L-alanine + H(+) [RHEA:16813]
  3-hydroxy-L-kynurenine + H2O = 3-hydroxyanthranilate + L-alanine + H(+) [RHEA:25143]
Step 3 of 3: 3-hydroxyanthranilate 3,4-dioxygenase (EC 1.13.11.6). Genes: haao (A0A803K9D5)
  3-hydroxyanthranilate + O2 = (2Z,4Z)-2-amino-3-carboxymuconate 6-semialdehyde [RHEA:17953]

Sub-pathway: nicotinate D-ribonucleotide from quinolinate
Step 1 of 1: nicotinate-nucleotide diphosphorylase (carboxylating) (EC 2.4.2.19). Genes: qprt (F6ZXC6)
  nicotinate beta-D-ribonucleotide + CO2 + diphosphate = quinolinate + 5-phospho-alpha-D-ribose 1-diphosphate + 2 H(+) [RHEA:12733]

Sub-pathway: deamido-NAD(+) from nicotinate D-ribonucleotide
Step 1 of 1: nicotinate-nucleotide adenylyltransferase (EC 2.7.7.18); nicotinamide-nucleotide adenylyltransferase (EC 2.7.7.1). Genes: nmnat1 (F7E1Z3), nmnat1 (TGas068h10.1-001, A0A803KH58)
  nicotinate beta-D-ribonucleotide + ATP + H(+) = deamido-NAD(+) + diphosphate [RHEA:22860]
  beta-nicotinamide D-ribonucleotide + ATP + H(+) = diphosphate + NAD(+) [RHEA:21360]

Sub-pathway: NAD(+) from deamido-NAD(+) (L-Gln route)
Step 1 of 1: NAD(+) synthase (glutamine-hydrolyzing) (EC 6.3.5.1). Genes: nadsyn1 (A0A803KL75)
  deamido-NAD(+) + L-glutamine + ATP + H2O = L-glutamate + AMP + diphosphate + NAD(+) + H(+) [RHEA:24384]

Not placed at a step:
Other members. Genes: nampt (A0A8J0PG19), naprt (A0A8J0Q9T7), nadsyn1 (A0A8J0QBA7), nmnat1 (A0A8J0STI2)

Pathway: NAD(+) biosynthesis (cofactor biosynthesis) in Xenopus tropicalis.
